Cytoskeleton organisation > microfilament network > myosin microfilament-based motor protein activities > class XI myosin
Vaccinium macrocarpon, MapMan bin assignment (PLAZA 5.0)

Identifier: 20.2.4.1
Parent bin: Cytoskeleton organisation > microfilament network > myosin microfilament-based motor protein activities

Genes assigned to this bin (5):
vmacro00205 vmacro06307 vmacro10347 vmacro14783 vmacro22475
